Tetrahydrofolate interconversion in Falsiruegeria litorea R37

Class: One-carbon metabolism. Proteins placed by automatic annotation (unreviewed entries).

Member: D-alanine 2-hydroxymethyltransferase (EC 2.1.2.7). Genes: glyA1_1 (TRL7639_00491, A0A1Y5RLD0)
  (6R)-5,10-methylene-5,6,7,8-tetrahydrofolate + D-alanine + H2O = 2-methylserine + (6S)-5,6,7,8-tetrahydrofolate [RHEA:10064]
Member: glycine hydroxymethyltransferase (EC 2.1.2.1); D-alanine 2-hydroxymethyltransferase (EC 2.1.2.7). Genes: glyA1_2 (TRL7639_02964, A0A1Y5T4J3)
  (6R)-5,10-methylene-5,6,7,8-tetrahydrofolate + glycine + H2O = (6S)-5,6,7,8-tetrahydrofolate + L-serine [RHEA:15481]
  (6R)-5,10-methylene-5,6,7,8-tetrahydrofolate + D-alanine + H2O = 2-methylserine + (6S)-5,6,7,8-tetrahydrofolate [RHEA:10064]
Member: methylenetetrahydrofolate reductase (NADH) (EC 1.5.1.54); methylenetetrahydrofolate reductase [NAD(P)H] (EC 1.5.1.20). Genes: metF (TRL7639_02949, A0A1Y5T3T9)
  (6S)-5-methyl-5,6,7,8-tetrahydrofolate + NAD(+) = (6R)-5,10-methylene-5,6,7,8-tetrahydrofolate + NADH + H(+) [RHEA:19821]
Member: formate--tetrahydrofolate ligase (EC 6.3.4.3). Genes: fhs (TRL7639_02861, A0A1Y5T2K8)
  (6S)-5,6,7,8-tetrahydrofolate + formate + ATP = (6R)-10-formyltetrahydrofolate + ADP + phosphate [RHEA:20221]
Member: methylenetetrahydrofolate dehydrogenase (NADP(+)) (EC 1.5.1.5); methenyltetrahydrofolate cyclohydrolase (EC 3.5.4.9). Genes: folD (TRL7639_02863, A0A1Y5T2M7)
  (6R)-5,10-methylene-5,6,7,8-tetrahydrofolate + NADP(+) = (6R)-5,10-methenyltetrahydrofolate + NADPH [RHEA:22812]
  (6R)-5,10-methenyltetrahydrofolate + H2O = (6R)-10-formyltetrahydrofolate + H(+) [RHEA:23700]
